One subsystem of KBase model GCF_001511815.1, a genome-scale metabolic model of Streptomyces reticuli: 16 reactions and 25 genes.
The model file names no subsystems; reactions are grouped by the subsystem or pathway that their identifiers have in BiGG, VMH, KEGG or MetaCyc, so a group may be only a fragment of its pathway.

- 2-Oxoglutarate + L-histidinol-phosphate ⇌ L-Glutamate + imidazole acetol-phosphate in the cytosol. 5-Amino-2-oxopentanoate:2-oxoglutarate aminotransferase (EC 2.6.1.9), encoded by TUE45_RS12775 and TUE45_RS18705.
- H2O + N-Formyl-L-glutamate ⇌ L-Glutamate + Formate in the cytosol. N-Formyl-L-glutamate amidohydrolase (EC 3.5.1.68), encoded by TUE45_RS00185 or TUE45_RS22670.
- ATP + PRPP → PPi + H+ + Phosphoribosyl-ATP in the cytosol. 1-(5-phospho-D-ribosyl)-ATP:diphosphate phospho-alpha-D-ribosyl-transferase (EC 2.4.2.17), encoded by TUE45_RS09190.
- H2O + Phosphoribosyl-ATP → PPi + 2 H+ + Phosphoribosyl-AMP in the cytosol. Phosphoribosyl-ATP pyrophosphohydrolase (EC 3.6.1.31), encoded by TUE45_RS12730 and TUE45_RS09195.
- H2O + Phosphoribosyl-AMP ⇌ phosphoribosylformiminoaicar-phosphate in the cytosol. 1-(5-phospho-D-ribosyl)-AMP 1,6-hydrolase (EC 3.5.4.19), encoded by TUE45_RS12730 and TUE45_RS09195.
- H+ + phosphoribosylformiminoaicar-phosphate ⇌ phosphoribulosylformimino-AICAR-phosphate in the cytosol. N-(5'-Phospho-D-ribosylformimino)-5-amino-1- (5''-phospho-D-ribosyl)-4-imidazolecarboxamide ketol-isomerase (EC 5.3.1.16), encoded by TUE45_RS12755.
- L-Glutamine + phosphoribulosylformimino-AICAR-phosphate → L-Glutamate + 2 H+ + D-erythro-imidazol-glycerol-phosphate + AICAR in the cytosol. Imidazole-glycerol-3-phosphate synthase (EC 2.4.2.-, 4.1.3.-, 4.3.2.10), encoded by TUE45_RS12745 and TUE45_RS12760.
- D-erythro-imidazol-glycerol-phosphate → H2O + imidazole acetol-phosphate in the cytosol. D-erythro-1-(Imidazol-4-yl)glycerol 3-phosphate hydro-lyase (EC 4.2.1.19), encoded by TUE45_RS12770.
- H2O + L-histidinol-phosphate → Phosphate + L-Histidinol in the cytosol. L-Histidinol-phosphate phosphohydrolase (EC 3.1.3.15), encoded by TUE45_RS28200.
- NAD + L-Histidinol ⇌ NADH + H+ + L-Histidinal in the cytosol. L-Histidinol:NAD+ oxidoreductase (EC 1.1.1.23), encoded by TUE45_RS12780.
- H2O + NAD + L-Histidinal → NADH + 2 H+ + L-Histidine in the cytosol. L-Histidinal:NAD+ oxidoreductase (EC 1.1.1.23), encoded by TUE45_RS12780.
- L-Histidine → NH3 + Urocanate in the cytosol. L-histidine ammonia-lyase (urocanate-forming) (EC 4.3.1.3), encoded by TUE45_RS26975.
- H+ + 4-Imidazolone-5-propanoate ⇌ H2O + Urocanate in the cytosol. 4,5-Dihydro-4-oxo-5-imidazolepropanoate hydro-lyase (EC 4.2.1.49), encoded by TUE45_RS22665.
- H2O + H+ + 4-Imidazolone-5-propanoate → N-Formimino-L-glutamate in the cytosol. 4-imidazolone-5-propanoate amidohydrolase (EC 3.5.2.7), encoded by TUE45_RS22680.
- H2O + N-Formimino-L-glutamate ⇌ NH3 + N-Formyl-L-glutamate in the cytosol. N-Formimino-L-glutamate iminohydrolase (EC 3.5.3.13), encoded by TUE45_RS22675.
- H2O + NAD + Imidazole acetaldehyde → NADH + 2 H+ + 4-Imidazoleacetate in the cytosol. Imidazole acetaldehyde:NAD+ oxidoreductase (EC 1.2.1.3), encoded by TUE45_RS38445 and TUE45_RS26870 and TUE45_RS07620 and TUE45_RS14385 and TUE45_RS21340 and TUE45_RS26875 and TUE45_RS04720 and TUE45_RS39010.

Genes: TUE45_RS12775, TUE45_RS18705, TUE45_RS26975, TUE45_RS22675, TUE45_RS09190, TUE45_RS28200, TUE45_RS12780, TUE45_RS00185, TUE45_RS22670, TUE45_RS12730, TUE45_RS09195, TUE45_RS12755, TUE45_RS22680, TUE45_RS12745, TUE45_RS12760, TUE45_RS38445, TUE45_RS26870, TUE45_RS07620, TUE45_RS14385, TUE45_RS21340, TUE45_RS26875, TUE45_RS04720, TUE45_RS39010, TUE45_RS22665, TUE45_RS12770

Subsystem: Histidine metabolism